# Lipid metabolism > fatty acid biosynthesis > acetyl-CoA carboxylation > polymeric acetyl-CoA carboxylase complex > BC-BCCP-BADC subcomplex

Organism: Ananas comosus
Source: MapMan bin assignment (PLAZA 5.0)

Lipid metabolism > fatty acid biosynthesis > acetyl-CoA carboxylation > polymeric acetyl-CoA carboxylase complex > BC-BCCP-BADC subcomplex > biotin carboxylase subunit (BC) (1):
LOC109706767

Lipid metabolism > fatty acid biosynthesis > acetyl-CoA carboxylation > polymeric acetyl-CoA carboxylase complex > BC-BCCP-BADC subcomplex > biotin carboxyl carrier subunit (BCCP) (3):
LOC109706507, Aco004541, Aco003874

Lipid metabolism > fatty acid biosynthesis > acetyl-CoA carboxylation > polymeric acetyl-CoA carboxylase complex > BC-BCCP-BADC subcomplex > regulatory subunit (BADC) (2):
Aco005822 LOC109724503

Identifier: 5.1.3.2.3
Parent bin: Lipid metabolism > fatty acid biosynthesis > acetyl-CoA carboxylation > polymeric acetyl-CoA carboxylase complex
Child terms with annotated genes: Lipid metabolism > fatty acid biosynthesis > acetyl-CoA carboxylation > polymeric acetyl-CoA carboxylase complex > BC-BCCP-BADC subcomplex > biotin carboxylase subunit (BC) (1); Lipid metabolism > fatty acid biosynthesis > acetyl-CoA carboxylation > polymeric acetyl-CoA carboxylase complex > BC-BCCP-BADC subcomplex > biotin carboxyl carrier subunit (BCCP) (3); Lipid metabolism > fatty acid biosynthesis > acetyl-CoA carboxylation > polymeric acetyl-CoA carboxylase complex > BC-BCCP-BADC subcomplex > regulatory subunit (BADC) (2)
